Nucleotides and nucleic acids in Lactobacillus hokkaidonensis JCM 18461 LOOC260
Subsystem of EMBL GEMs Lactobacillus hokkaidonensis JCM 18461 LOOC260, a genome-scale metabolic model of Lactobacillus hokkaidonensis JCM 18461 LOOC260. It holds 8 reactions and 6 genes.
The model file names no subsystems; reactions are grouped by the subsystem or pathway that their identifiers have in BiGG, VMH, KEGG or MetaCyc, so a group may be only a fragment of its pathway.

reaction | equation | compartment | EC | gene rule | PMID
ADADir: Deoxycytidine kinase | ATP + Deoxycytidine → ADP + DCMP + H+ | cytosol | 2.7.1.145, 2.7.1.213, 2.7.1.74 | WP_041093215.1 | -
NADK1: NAD kinase  GTP | GTP + Nicotinamide adenine dinucleotide → GDP + H+ + Nicotinamide adenine dinucleotide phosphate | cytosol | 2.7.1.23 | WP_041093919.1 | -
NADK2: NAD kinase  dATP | DATP + Nicotinamide adenine dinucleotide → DADP + H+ + Nicotinamide adenine dinucleotide phosphate | cytosol | 2.7.1.23 | WP_041093919.1 | -
NADK3: NAD kinase  dGTP | DGTP + Nicotinamide adenine dinucleotide → DGDP + H+ + Nicotinamide adenine dinucleotide phosphate | cytosol | 2.7.1.23 | WP_041093919.1 | -
NADK4: NAD kinase  dCTP | DCTP + Nicotinamide adenine dinucleotide → DCDP + H+ + Nicotinamide adenine dinucleotide phosphate | cytosol | 2.7.1.23 | WP_041093919.1 | -
NADK5: NAD kinase  dTTP | DTTP + Nicotinamide adenine dinucleotide → DTDP + H+ + Nicotinamide adenine dinucleotide phosphate | cytosol | 2.7.1.23 | WP_041093919.1 | -
PRFGS_1: Phosphoribosylformylglycinamidine synthase | ATP + N2-Formyl-N1-(5-phospho-D-ribosyl)glycinamide + L-Glutamine + H2O → ADP + 2-(Formamido)-N1-(5-phospho-D-ribosyl)acetamidine + L-Glutamate + 2 H+ + Phosphate | cytosol | 6.3.5.3 | WP_041093520.1 and WP_041093521.1 and WP_052467388.1 | -
PRAIS_1: Phosphoribosylaminoimidazole synthetase | ATP + 2-(Formamido)-N1-(5-phospho-D-ribosyl)acetamidine → ADP + 5-amino-1-(5-phospho-D-ribosyl)imidazole + H+ + Phosphate | cytosol | 6.3.3.1 | WP_041093524.1 | -